One subsystem of EMBL GEMs Paracoccus tibetensis CGMCC 1 8925, a genome-scale metabolic model of Paracoccus tibetensis CGMCC 1 8925: 3 reactions and 3 genes.
The model file names no subsystems; reactions are grouped by the subsystem or pathway that their identifiers have in BiGG, VMH, KEGG or MetaCyc, so a group may be only a fragment of its pathway.

- D-Fructose 1-phosphate <=> Dihydroxyacetone phosphate + D-Glyceraldehyde in the cytosol. D Fructose 1 phosphate D glyceraldehyde 3 phosphate lyase (EC 4.1.2.13), encoded by WP_090746270.1.
- GTP + H+ + D-Mannose 1-phosphate => GDP-D-mannose + Diphosphate in the cytosol. Mannose 1 phosphate guanylyltransferase (EC 2.7.7.13), encoded by WP_090740976.1.
- NAD+ + D-Sorbitol => D-Fructose + H+ + NADH in the cytosol. D sorbitol dehydrogenase  D fructose producing (EC 1.1.1.15), encoded by WP_090741377.1.

Subsystem: Fructose and mannose metabolism